A KEGG organism pathway
Organism: Comamonas terrigena (Prokaryotes > Bacteria > Betaproteobacteria > Comamonas)
Derived from the reference map by orthology, which does not show that the pathway is active here.
Only part of this genome's gene assignments is listed here.

## Interactions and regulation (reference wiring, genes placed by orthology)
Key: -> activation, -| inhibition, => induced expression, =| repressed expression, --- binding, -+- dissociation, ..> indirect effect, -/- lost interaction, ... state change.
Sulfate/Thiosulfate is linked to the complex of cysA + cysW + cysU + sbp (relation type not given)
Orthophosphate is linked to the complex of pstB + pstA + pstC + pstS (relation type not given)
Nitrate/Nitrite/Cyanate is linked to the complex of CT3_20760 [nrtC] + CT3_20750 [nrtB] + CT3_20740 [nrtA] (relation type not given)
Orthophosphoric monoester is linked to the complex of phcN + phnE + phnD (relation type not given)
Taurine is linked to the complex of CT3_30570 [tauC] + CT3_30560 [tauA] (relation type not given)
Alkanesulfonate is linked to CT3_16840 [ssuA] (relation type not given)
L-Glutamate/L-Aspartate is linked to the complex of CT3_36180 [gltL] + gltJ + CT3_36190 [gltK] + gltI_2/CT3_00410 [gltI] (relation type not given)
Fe3+ is linked to the complex of fbpC/CT3_09450 [afuC] + CT3_18240 [afuA] (relation type not given)
Molybdate is linked to the complex of modD + modC + modA/CT3_21370 [modA] (relation type not given)
L-Glutamate is linked to the complex of CT3_33040 [gluD] + CT3_33030 [gluC] + CT3_33020 [gluB] (relation type not given)
Lipoprotein is linked to the complex of lolD + CT3_08370 [lolC_E_F] (relation type not given)
Lipopolysaccharide is linked to the complex of CT3_39460 [lptB] + CT3_19280 [lptG] + CT3_19290 [lptF] (relation type not given)
Heme is linked to the complex of ccmA/CT3_11240 [ccmA] + ccmB + ccmC (relation type not given)
Betaine/Choline/L-Proline is linked to the complex of CT3_14440 [proW] + proX (relation type not given)
Betaine/Choline/L-Proline is linked to CT3_17150 [opuC] (relation type not given)
L-Valine/L-Leucine/L-Isoleucine is linked to the complex of CT3_23470 [livF] + CT3_23480 [livG] + CT3_01100 [livM] group (CT3_01100 [livM], CT3_03540 [livM], CT3_10930 [livM], CT3_37750 [livM]) + CT3_23500 [livH] + CT3_10910 [livK]/CT3_33190 [livK] (relation type not given)
D-Methionine is linked to the complex of metN1_1/metN1_2 + metI2/CT3_22810 [metI] + CT3_27060 [metQ] (relation type not given)
Urea is linked to the complex of CT3_32810 [urtE] + CT3_32820 [urtD] + CT3_32830 [urtC] + CT3_32840 [urtB] + livK (relation type not given)
Phospholipid is linked to the complex of CT3_06690 [mlaC] + CT3_06700 [mlaB] (relation type not given)
Fe(III)hydroxamate is linked to CT3_26070 [fhuC] (relation type not given)
Adenosine/Inosine/Uridine is linked to the complex of CT3_28670 [bmpA] + CT3_08090 [nupB] (relation type not given)
sn-Glycerol 3-phosphate is linked to the complex of ugpC/CT3_34560 [ugpC] + ugpE/CT3_34530 [ugpE] + ugpA/CT3_34540 [ugpA] + ugpB/CT3_34550 [ugpB] (relation type not given)
Glycerol is linked to the complex of CT3_38630 [glpS] + CT3_38580 [glpV] + CT3_38620 [glpT] (relation type not given)

## Genes
CT3_23480: hypothetical protein [K01995]
CT3_23470: ABC transporter ATP-binding protein [K01996]
CT3_23500: branched-chain amino acid ABC transporter permease [K01997]
CT3_01100: branched-chain amino acid ABC transporter permease [K01998]
CT3_03540: branched-chain amino acid ABC transporter permease [K01998]
CT3_10930: branched-chain amino acid ABC transporter permease [K01998]
CT3_37750: branched-chain amino acid ABC transporter permease [K01998]
CT3_10910: branched-chain amino acid ABC transporter substrate-binding protein [K01999]
CT3_33190: ABC transporter permease [K01999]
CT3_14440: glycine betaine/proline transport system permease protein [K02001]
proX (CT3_14430): glycine betaine/proline transport system substrate-binding protein [K02002]
CT3_09450: iron(III) transport system ATP-binding protein [K02010; EC 7.2.2.7]
fbpC (CT3_36690): iron(III) transport system ATP-binding protein [K02010; EC 7.2.2.7]
CT3_18240: ABC transporter substrate-binding protein [K02012]
modD (CT3_08190): molybdate transport system ATP-binding protein [K02017; EC 7.3.2.5]
modC (CT3_08200): molybdate transport system permease protein [K02018]
modA (CT3_08210): molybdate transport system substrate-binding protein [K02020]
CT3_21370: molybdate transport system substrate-binding protein [K02020]
pstB (CT3_13450): phosphate transport system ATP-binding protein [K02036; EC 7.3.2.1]
pstC (CT3_13430): phosphate transport system permease protein [K02037]
pstA (CT3_13440): phosphate transport system permease protein [K02038]
pstS (CT3_13420): phosphate transport system substrate-binding protein [K02040]
phcN (CT3_30720): phosphonate transport system ATP-binding protein [K02041; EC 7.3.2.2]
phnE (CT3_30710): phosphonate transport system permease protein [K02042]
phnD (CT3_30730): phosphonate transport system substrate-binding protein [K02044]
cysA (CT3_24010): sulfate/thiosulfate transport system ATP-binding protein [K02045; EC 7.3.2.3]
cysU (CT3_24030): sulfate/thiosulfate transport system permease protein [K02046]
cysW (CT3_24020): sulfate/thiosulfate transport system permease protein [K02047]
sbp (CT3_24040): sulfate/thiosulfate transport system substrate-binding protein [K02048]
metN1_1 (CT3_16910): D-methionine transport system ATP-binding protein [K02071]
metN1_2 (CT3_22820): D-methionine transport system ATP-binding protein [K02071]
metI2 (CT3_16900): D-methionine transport system permease protein [K02072]
CT3_22810: D-methionine transport system permease protein [K02072]
CT3_27060: lipoprotein [K02073]
CT3_11240: heme exporter protein A [K02193; EC 7.6.2.5]
ccmA (CT3_16730): heme exporter protein A [K02193; EC 7.6.2.5]
ccmB (CT3_16740): heme exporter protein B [K02194]
ccmC (CT3_16750): heme exporter protein C [K02195]
macB (CT3_06210): macrolide transport system ATP-binding/permease protein [K05685; EC 7.6.2.-]
ugpB (CT3_07460): sn-glycerol 3-phosphate transport system substrate-binding protein [K05813]
CT3_34550: sn-glycerol 3-phosphate transport system substrate-binding protein [K05813]
ugpA (CT3_07450): sn-glycerol 3-phosphate transport system permease protein [K05814]
CT3_34540: sn-glycerol 3-phosphate transport system permease protein [K05814]
ugpE (CT3_07440): sn-glycerol 3-phosphate transport system permease protein [K05815]
CT3_34530: sn-glycerol 3-phosphate transport system permease protein [K05815]
ugpC (CT3_07430): sn-glycerol 3-phosphate transport system ATP-binding protein [K05816; EC 7.6.2.10]
CT3_34560: sn-glycerol 3-phosphate transport system ATP-binding protein [K05816; EC 7.6.2.10]
CT3_17150: osmoprotectant transport system substrate-binding protein [K05845, K05846]
CT3_39460: lipopolysaccharide export system ATP-binding protein [K06861; EC 7.5.2.5]
CT3_19290: lipopolysaccharide export system permease protein [K07091]
CT3_06700: phospholipid transport system transporter-binding protein [K07122]
CT3_06690: phospholipid transport system substrate-binding protein [K07323]
CT3_28670: BMP family ABC transporter substrate-binding protein [K07335]
CT3_08370: lipoprotein-releasing system permease protein [K09808]
lolD (CT3_08380): lipoprotein-releasing system ATP-binding protein [K09810; EC 7.6.2.-]
CT3_00410: glutamate/aspartate transport system substrate-binding protein [K10001]
gltI_2 (CT3_36210): glutamate/aspartate transport system substrate-binding protein [K10001]
CT3_36190: glutamate/aspartate transport system permease protein [K10002]
gltJ (CT3_36200): glutamate/aspartate transport system permease protein [K10003]
CT3_36180: glutamate/aspartate transport system ATP-binding protein [K10004; EC 7.4.2.1]
CT3_33020: glutamate transport system substrate-binding protein [K10005]
CT3_33030: glutamate transport system permease protein [K10006]
CT3_33040: glutamate transport system permease protein [K10007]
CT3_26070: ferric hydroxamate transport system ATP-binding protein [K10829; EC 7.2.2.16]
msbA (CT3_24820): ATP-binding cassette, subfamily B, bacterial MsbA [K11085; EC 7.5.2.6]
CT3_19280: lipopolysaccharide export system permease protein [K11720]
livK (CT3_32850): urea transport system substrate-binding protein [K11959]
CT3_32840: urea transport system permease protein [K11960]
CT3_32830: urea transport system permease protein [K11961]
CT3_32820: urea transport system ATP-binding protein [K11962]
CT3_32810: urea transport system ATP-binding protein [K11963]
CT3_16350: microcin C transport system substrate-binding protein [K13893]
CT3_16380: microcin C transport system permease protein [K13894]
CT3_16400: microcin C transport system permease protein [K13895]
CT3_16410: microcin C transport system ATP-binding protein [K13896]
CT3_30560: taurine transport system substrate-binding protein [K15551]
CT3_30570: taurine transport system permease protein [K15552]
CT3_16840: ABC transporter substrate-binding protein [K15553]
CT3_20740: nitrate/nitrite transport system substrate-binding protein [K15576]
CT3_20750: nitrate/nitrite transport system permease protein [K15577]
CT3_20760: nitrate/nitrite transport system ATP-binding protein [K15578; EC 7.3.2.4]
cydC (CT3_30940): ATP-binding cassette, subfamily C, bacterial CydC [K16012]
cydD (CT3_30950): ATP-binding cassette, subfamily C, bacterial CydD [K16013]
CT3_38580: glycerol transport system substrate-binding protein [K17321]
CT3_38630: glycerol transport system ATP-binding protein [K17324]
CT3_38620: glycerol transport system ATP-binding protein [K17325]
CT3_35850: ATP-binding cassette, subfamily B, multidrug efflux pump [K18893]
CT3_15140: sulfate/thiosulfate transport system substrate-binding protein [K23163]
CT3_08090: ABC transporter permease [K23535]
CT3_36300: ATP-binding cassette, subfamily B, heavy metal transporter [K24821]

Name of this pathway: ABC transporters - Comamonas terrigena
KEGG pathway ctez02010
Class: Environmental Information Processing > Membrane transport

The ATP-binding cassette (ABC) transporters form one of the largest known protein families, and are widespread in bacteria, archaea, and eukaryotes. They couple ATP hydrolysis to active transport of a wide variety of substrates such as ions, sugars, lipids, sterols, peptides, proteins, and drugs. The structure of a prokaryotic ABC transporter usually consists of three components; typically two integral membrane proteins each having six transmembrane segments, two peripheral proteins that bind and hydrolyze ATP, and a periplasmic (or lipoprotein) substrate-binding protein. Many of the genes for the three components form operons as in fact observed in many bacterial and archaeal genomes. On the other hand, in a typical eukaryotic ABC transporter, the membrane spanning protein and the ATP-binding protein are fused, forming a multi-domain protein with the membrane-spanning domain (MSD) and the nucleotide-binding domain (NBD).
